# Oxidative phosphorylation - Deinococcus sp. AJ005
KEGG pathway dein00190
Organism: Deinococcus sp. AJ005 (Prokaryotes > Bacteria > Deinococcota > Deinococcus)
The steps and any description are KEGG's general ones. This genome's genes are matched to them by orthology.
Class: Metabolism > Energy metabolism

[Reactions]
- Succinate + Quinone => Fumarate + Hydroquinone. Quinone + Succinate <=> Hydroquinone + Fumarate (R02164, EC 1.3.5.1). Catalysed by succinate dehydrogenase flavoprotein subunit: DAAJ005_11630; succinate dehydrogenase iron-sulfur subunit: DAAJ005_11625; succinate dehydrogenase cytochrome b subunit: sdhC (DAAJ005_11640); succinate dehydrogenase membrane anchor subunit: DAAJ005_11635.
- Ubiquinone + NADH + H+ => Ubiquinol + NAD+. Ubiquinone + NADH + H+ + 4 H+ <=> Ubiquinol + NAD+ + 4 H+ (R11945, EC 7.1.1.2). Catalysed by NADH-quinone oxidoreductase subunit A: DAAJ005_05430; NADH-quinone oxidoreductase subunit B: DAAJ005_05435; NADH-quinone oxidoreductase subunit C: DAAJ005_05440; NADH-quinone oxidoreductase subunit D: nuoD (DAAJ005_05445); NADH-quinone oxidoreductase subunit E: nuoE (DAAJ005_05455); NADH-quinone oxidoreductase subunit F: nuoF (DAAJ005_05460); NADH-quinone oxidoreductase subunit G: nuoG (DAAJ005_05470); NADH-quinone oxidoreductase subunit H: nuoH (DAAJ005_05475); NADH-quinone oxidoreductase subunit I: nuoI (DAAJ005_05480); NADH-quinone oxidoreductase subunit J: DAAJ005_05485; NADH-quinone oxidoreductase subunit K: nuoK (DAAJ005_05490); NADH-quinone oxidoreductase subunit L: nuoL (DAAJ005_05495); NADH-quinone oxidoreductase subunit M: DAAJ005_05500; NADH-quinone oxidoreductase subunit N: DAAJ005_05505.

[Other genes on the map]
- DAAJ005_09010: NAD(P)/FAD-dependent oxidoreductase [K03885; EC 1.6.5.9]
- DAAJ005_00775: c-type cytochrome [K00412]
- DAAJ005_06325: protoheme IX farnesyltransferase [K02257; EC 2.5.1.141]
- DAAJ005_00755: heme-copper oxidase subunit III [K02276; EC 7.1.1.9]
- DAAJ005_06870: b(o/a)3-type cytochrome-c oxidase subunit 1 [K02274; EC 7.1.1.9]
- ctaD (DAAJ005_00750): cytochrome c oxidase subunit I [K02274; EC 7.1.1.9]
- DAAJ005_06315: cytochrome C oxidase subunit III [K15408; EC 7.1.1.9]
- DAAJ005_06865: cytochrome C oxidase subunit II [K02275; EC 7.1.1.9]
- coxB (DAAJ005_06320): cytochrome c oxidase subunit II [K02275; EC 7.1.1.9]
- coxB (DAAJ005_00745): cytochrome c oxidase subunit II [K02275; EC 7.1.1.9]
- DAAJ005_06330: heme A synthase [K02259; EC 1.17.99.9]
- DAAJ005_03630: V-type ATP synthase subunit A [K02117; EC 7.1.2.2, 7.2.2.1]
- DAAJ005_03625: V-type ATP synthase subunit B [K02118]
- DAAJ005_03640: V-type ATPase subunit [K02119]
- DAAJ005_03620: V-type ATP synthase subunit D [K02120]
- DAAJ005_03645: V-type ATP synthase subunit E [K02121]
- DAAJ005_03635: V-type ATP synthase subunit F [K02122]
- DAAJ005_03655: V-type ATP synthase subunit I [K02123]
- DAAJ005_03650: V-type ATP synthase subunit K [K02124]
- DAAJ005_07600: inorganic pyrophosphatase [K01507; EC 3.6.1.1]
- DAAJ005_11580: inorganic pyrophosphatase [K01507; EC 3.6.1.1]
- DAAJ005_02540: manganese-dependent inorganic pyrophosphatase [K15986; EC 3.6.1.1]
- ppk1 (DAAJ005_05960): polyphosphate kinase 1 [K00937; EC 2.7.4.1]

[Modules complete in this genome]
- NADH:quinone oxidoreductase, prokaryotes (M00144)
- Succinate dehydrogenase, prokaryotes (M00149)
- Cytochrome c oxidase, prokaryotes (M00155)
